AGORA2 Aeromonas hydrophila RB AH: Peptide metabolism
Organism: Aeromonas hydrophila RB AH
18 reactions and 7 genes.

- L-alanyl-L-aspartate + H2O ⇌ L-alanine + L-aspartate in the cytosol. Hydrolysis of L-alanyl-L-aspartate (EC 3.4.11.23), encoded by Aeromonas_hydrophila_RB_AH__.RAST.CDS.2843 or Aeromonas_hydrophila_RB_AH__.RAST.CDS.4698 or Aeromonas_hydrophila_RB_AH__.RAST.CDS.1585 or Aeromonas_hydrophila_RB_AH__.RAST.CDS.114 or (Aeromonas_hydrophila_RB_AH__.RAST.CDS.1012 or Aeromonas_hydrophila_RB_AH__.RAST.CDS.1014) or Aeromonas_hydrophila_RB_AH__.RAST.CDS.855.
- L-alanyl-L-glutamine + H2O ⇌ L-alanine + L-glutamine in the cytosol. Hydrolysis of L-alanyl-L-glutamine (EC 3.4.11.23), encoded by Aeromonas_hydrophila_RB_AH__.RAST.CDS.2843 or Aeromonas_hydrophila_RB_AH__.RAST.CDS.4698 or Aeromonas_hydrophila_RB_AH__.RAST.CDS.1585 or Aeromonas_hydrophila_RB_AH__.RAST.CDS.114 or (Aeromonas_hydrophila_RB_AH__.RAST.CDS.1014 or Aeromonas_hydrophila_RB_AH__.RAST.CDS.1012) or Aeromonas_hydrophila_RB_AH__.RAST.CDS.855.
- L-alanyl-L-glutamate + H2O ⇌ L-alanine + L-glutamate in the cytosol. Hydrolysis of L-alanyl-L-glutamate (EC 3.4.11.23), encoded by Aeromonas_hydrophila_RB_AH__.RAST.CDS.2843 or Aeromonas_hydrophila_RB_AH__.RAST.CDS.4698 or Aeromonas_hydrophila_RB_AH__.RAST.CDS.1585 or Aeromonas_hydrophila_RB_AH__.RAST.CDS.114 or (Aeromonas_hydrophila_RB_AH__.RAST.CDS.1012 or Aeromonas_hydrophila_RB_AH__.RAST.CDS.1014) or Aeromonas_hydrophila_RB_AH__.RAST.CDS.855.
- L-alanylglycine + H2O ⇌ L-alanine + Glycine in the cytosol. Hydrolysis of L-alanylglycine (EC 3.4.11.23), encoded by Aeromonas_hydrophila_RB_AH__.RAST.CDS.2843 or Aeromonas_hydrophila_RB_AH__.RAST.CDS.4698 or Aeromonas_hydrophila_RB_AH__.RAST.CDS.1585 or Aeromonas_hydrophila_RB_AH__.RAST.CDS.114 or (Aeromonas_hydrophila_RB_AH__.RAST.CDS.1014 or Aeromonas_hydrophila_RB_AH__.RAST.CDS.1012) or Aeromonas_hydrophila_RB_AH__.RAST.CDS.855.
- L-alanyl-L-histidine + H2O ⇌ L-alanine + L-histidine in the cytosol. Hydrolysis of L-alanyl-L-histidine (EC 3.4.11.23), encoded by Aeromonas_hydrophila_RB_AH__.RAST.CDS.2843 or Aeromonas_hydrophila_RB_AH__.RAST.CDS.4698 or Aeromonas_hydrophila_RB_AH__.RAST.CDS.1585 or Aeromonas_hydrophila_RB_AH__.RAST.CDS.114 or (Aeromonas_hydrophila_RB_AH__.RAST.CDS.1014 or Aeromonas_hydrophila_RB_AH__.RAST.CDS.1012) or Aeromonas_hydrophila_RB_AH__.RAST.CDS.855.
- L-alanyl-L-leucine + H2O ⇌ L-alanine + L-leucine in the cytosol. Hydrolysis of L-alanyl-L-leucine (EC 3.4.11.23), encoded by Aeromonas_hydrophila_RB_AH__.RAST.CDS.2843 or Aeromonas_hydrophila_RB_AH__.RAST.CDS.4698 or Aeromonas_hydrophila_RB_AH__.RAST.CDS.1585 or Aeromonas_hydrophila_RB_AH__.RAST.CDS.114 or (Aeromonas_hydrophila_RB_AH__.RAST.CDS.1012 or Aeromonas_hydrophila_RB_AH__.RAST.CDS.1014) or Aeromonas_hydrophila_RB_AH__.RAST.CDS.855.
- L-alanyl-L-threonine + H2O ⇌ L-alanine + L-threonine in the cytosol. Hydrolysis of L-alanyl-L-threonine (EC 3.4.11.23), encoded by Aeromonas_hydrophila_RB_AH__.RAST.CDS.2843 or Aeromonas_hydrophila_RB_AH__.RAST.CDS.4698 or Aeromonas_hydrophila_RB_AH__.RAST.CDS.1585 or Aeromonas_hydrophila_RB_AH__.RAST.CDS.114 or (Aeromonas_hydrophila_RB_AH__.RAST.CDS.1014 or Aeromonas_hydrophila_RB_AH__.RAST.CDS.1012) or Aeromonas_hydrophila_RB_AH__.RAST.CDS.855.
- H2O + L-methionyl-L-alanine ⇌ L-alanine + L-methionine in the cytosol. Hydrolysis of L-methionyl-L-alanine (EC 3.4.11.23), encoded by Aeromonas_hydrophila_RB_AH__.RAST.CDS.2843 or Aeromonas_hydrophila_RB_AH__.RAST.CDS.4698 or Aeromonas_hydrophila_RB_AH__.RAST.CDS.1585 or Aeromonas_hydrophila_RB_AH__.RAST.CDS.114 or (Aeromonas_hydrophila_RB_AH__.RAST.CDS.1014 or Aeromonas_hydrophila_RB_AH__.RAST.CDS.1012) or Aeromonas_hydrophila_RB_AH__.RAST.CDS.855.
- Glycyl-L-methionine + H2O ⇌ Glycine + L-methionine in the cytosol. Hydrolysis of Glycyl-L-methionine (EC 3.4.11.23), encoded by Aeromonas_hydrophila_RB_AH__.RAST.CDS.2843 or Aeromonas_hydrophila_RB_AH__.RAST.CDS.4698 or Aeromonas_hydrophila_RB_AH__.RAST.CDS.1585 or Aeromonas_hydrophila_RB_AH__.RAST.CDS.114 or (Aeromonas_hydrophila_RB_AH__.RAST.CDS.1012 or Aeromonas_hydrophila_RB_AH__.RAST.CDS.1014) or Aeromonas_hydrophila_RB_AH__.RAST.CDS.855.
- Glycyl-L-asparagine + H2O ⇌ L-asparagine + Glycine in the cytosol. Hydrolysis of Glycyl-L-asparagine (EC 3.4.11.23), encoded by Aeromonas_hydrophila_RB_AH__.RAST.CDS.2843 or Aeromonas_hydrophila_RB_AH__.RAST.CDS.4698 or Aeromonas_hydrophila_RB_AH__.RAST.CDS.1585 or Aeromonas_hydrophila_RB_AH__.RAST.CDS.114 or (Aeromonas_hydrophila_RB_AH__.RAST.CDS.1014 or Aeromonas_hydrophila_RB_AH__.RAST.CDS.1012) or Aeromonas_hydrophila_RB_AH__.RAST.CDS.855.
- Glycyl-L-aspartate + H2O ⇌ L-aspartate + Glycine in the cytosol. Hydrolysis of Glycyl-L-aspartate (EC 3.4.11.23), encoded by Aeromonas_hydrophila_RB_AH__.RAST.CDS.2843 or Aeromonas_hydrophila_RB_AH__.RAST.CDS.4698 or Aeromonas_hydrophila_RB_AH__.RAST.CDS.1585 or Aeromonas_hydrophila_RB_AH__.RAST.CDS.114 or (Aeromonas_hydrophila_RB_AH__.RAST.CDS.1014 or Aeromonas_hydrophila_RB_AH__.RAST.CDS.1012) or Aeromonas_hydrophila_RB_AH__.RAST.CDS.855.
- Glycyl-L-glutamine + H2O ⇌ L-glutamine + Glycine in the cytosol. Hydrolysis of Glycyl-L-glutamine (EC 3.4.11.23), encoded by Aeromonas_hydrophila_RB_AH__.RAST.CDS.2843 or Aeromonas_hydrophila_RB_AH__.RAST.CDS.4698 or Aeromonas_hydrophila_RB_AH__.RAST.CDS.1585 or Aeromonas_hydrophila_RB_AH__.RAST.CDS.114 or (Aeromonas_hydrophila_RB_AH__.RAST.CDS.1014 or Aeromonas_hydrophila_RB_AH__.RAST.CDS.1012) or Aeromonas_hydrophila_RB_AH__.RAST.CDS.855.
- Glycyl-L-glutamate + H2O ⇌ L-glutamate + Glycine in the cytosol. Hydrolysis of Glycyl-L-glutamate (EC 3.4.11.23), encoded by Aeromonas_hydrophila_RB_AH__.RAST.CDS.2843 or Aeromonas_hydrophila_RB_AH__.RAST.CDS.4698 or Aeromonas_hydrophila_RB_AH__.RAST.CDS.1585 or Aeromonas_hydrophila_RB_AH__.RAST.CDS.114 or (Aeromonas_hydrophila_RB_AH__.RAST.CDS.1014 or Aeromonas_hydrophila_RB_AH__.RAST.CDS.1012) or Aeromonas_hydrophila_RB_AH__.RAST.CDS.855.
- Glycylleucine + H2O ⇌ Glycine + L-leucine in the cytosol. Hydrolysis of Glycylleucine (EC 3.4.11.2), encoded by Aeromonas_hydrophila_RB_AH__.RAST.CDS.2843 or Aeromonas_hydrophila_RB_AH__.RAST.CDS.4698 or Aeromonas_hydrophila_RB_AH__.RAST.CDS.1585 or Aeromonas_hydrophila_RB_AH__.RAST.CDS.114 or (Aeromonas_hydrophila_RB_AH__.RAST.CDS.1012 or Aeromonas_hydrophila_RB_AH__.RAST.CDS.1014) or Aeromonas_hydrophila_RB_AH__.RAST.CDS.855.
- Glycylphenylalanine + H2O ⇌ Glycine + L-phenylalanine in the cytosol. Hydrolysis of Glycylphenylalanine (EC 3.4.11.2), encoded by Aeromonas_hydrophila_RB_AH__.RAST.CDS.2843 or Aeromonas_hydrophila_RB_AH__.RAST.CDS.4698 or Aeromonas_hydrophila_RB_AH__.RAST.CDS.1585 or Aeromonas_hydrophila_RB_AH__.RAST.CDS.114 or (Aeromonas_hydrophila_RB_AH__.RAST.CDS.1014 or Aeromonas_hydrophila_RB_AH__.RAST.CDS.1012) or Aeromonas_hydrophila_RB_AH__.RAST.CDS.855.
- Glycylproline + H2O ⇌ Glycine + L-proline in the cytosol. Hydrolysis of Prolylglycine (EC 3.4.13.18), encoded by Aeromonas_hydrophila_RB_AH__.RAST.CDS.2843 or Aeromonas_hydrophila_RB_AH__.RAST.CDS.4698 or Aeromonas_hydrophila_RB_AH__.RAST.CDS.1585 or Aeromonas_hydrophila_RB_AH__.RAST.CDS.114 or (Aeromonas_hydrophila_RB_AH__.RAST.CDS.1014 or Aeromonas_hydrophila_RB_AH__.RAST.CDS.1012) or Aeromonas_hydrophila_RB_AH__.RAST.CDS.855.
- Glycyl-L-tyrosine + H2O ⇌ Glycine + L-tyrosine in the cytosol. Hydrolysis of Glycyl-L-tyrosine (EC 3.4.11.23), encoded by Aeromonas_hydrophila_RB_AH__.RAST.CDS.2843 or Aeromonas_hydrophila_RB_AH__.RAST.CDS.4698 or Aeromonas_hydrophila_RB_AH__.RAST.CDS.1585 or Aeromonas_hydrophila_RB_AH__.RAST.CDS.114 or (Aeromonas_hydrophila_RB_AH__.RAST.CDS.1012 or Aeromonas_hydrophila_RB_AH__.RAST.CDS.1014) or Aeromonas_hydrophila_RB_AH__.RAST.CDS.855.
- Gly-Cys + H2O → L-cysteine + Glycine in the cytosol. Gly-Cys aminopeptidase, encoded by Aeromonas_hydrophila_RB_AH__.RAST.CDS.2843 or Aeromonas_hydrophila_RB_AH__.RAST.CDS.4698 or Aeromonas_hydrophila_RB_AH__.RAST.CDS.1585 or Aeromonas_hydrophila_RB_AH__.RAST.CDS.114 or (Aeromonas_hydrophila_RB_AH__.RAST.CDS.1012 or Aeromonas_hydrophila_RB_AH__.RAST.CDS.1014) or Aeromonas_hydrophila_RB_AH__.RAST.CDS.855.

Genes: Aeromonas_hydrophila_RB_AH__.RAST.CDS.2843, Aeromonas_hydrophila_RB_AH__.RAST.CDS.4698, Aeromonas_hydrophila_RB_AH__.RAST.CDS.1585, Aeromonas_hydrophila_RB_AH__.RAST.CDS.114, Aeromonas_hydrophila_RB_AH__.RAST.CDS.1012, Aeromonas_hydrophila_RB_AH__.RAST.CDS.1014, Aeromonas_hydrophila_RB_AH__.RAST.CDS.855